Pathway: Biotin metabolism - Terrisporobacter hibernicus
KEGG pathway tem00780
Organism: Terrisporobacter hibernicus (Prokaryotes > Bacteria > Clostridia > Terrisporobacter)
The steps and any description are KEGG's general ones. This genome's genes are matched to them by orthology.
Only part of this genome's gene assignments is listed here.
Class: Metabolism > Metabolism of cofactors and vitamins

## Pimeloyl-ACP biosynthesis, BioC-BioH pathway, malonyl-ACP => pimeloyl-ACP (module M00572, partly present)
1) Malonyl-[acyl-carrier protein] => Malonyl-[acp] methyl ester. Reaction R09543.
2) Malonyl-[acp] methyl ester => 3-Ketoglutaryl-[acp] methyl ester. Malonyl-[acp] methyl ester + Malonyl-[acyl-carrier protein] <=> 3-Ketoglutaryl-[acp] methyl ester + CO2 + Acyl-carrier protein (R10115, EC 2.3.1.179). Catalysed by 3-oxoacyl-[acyl-carrier-protein] synthase II: fabF (JW646_06550).
3) 3-Ketoglutaryl-[acp] methyl ester => 3-Hydroxyglutaryl-[acp] methyl ester. 3-Ketoglutaryl-[acp] methyl ester + NADPH + H+ <=> 3-Hydroxyglutaryl-[acp] methyl ester + NADP+ (R10116, EC 1.1.1.100). Catalysed by 3-oxoacyl-[acyl-carrier protein] reductase: fabG (JW646_06555), JW646_12210, fabG (JW646_18090).
4) 3-Hydroxyglutaryl-[acp] methyl ester => Enoylglutaryl-[acp] methyl ester. 3-Hydroxyglutaryl-[acp] methyl ester <=> Enoylglutaryl-[acp] methyl ester + H2O (R10117, EC 4.2.1.59). Catalysed by 3-hydroxyacyl-[acyl-carrier-protein] dehydratase: fabZ (JW646_06540).
5) Enoylglutaryl-[acp] methyl ester => Glutaryl-[acp] methyl ester. Reaction R10118.
6) Glutaryl-[acp] methyl ester => 3-Ketopimeloyl-[acp] methyl ester. Glutaryl-[acp] methyl ester + Malonyl-[acyl-carrier protein] <=> 3-Ketopimeloyl-[acp] methyl ester + CO2 + Acyl-carrier protein (R10119, EC 2.3.1.179). Catalysed by 3-oxoacyl-[acyl-carrier-protein] synthase II: fabF.
7) 3-Ketopimeloyl-[acp] methyl ester => 3-Hydroxypimeloyl-[acp] methyl ester. 3-Ketopimeloyl-[acp] methyl ester + NADPH + H+ <=> 3-Hydroxypimeloyl-[acp] methyl ester + NADP+ (R10120, EC 1.1.1.100). Catalysed by 3-oxoacyl-[acyl-carrier protein] reductase: fabG, JW646_12210.
8) 3-Hydroxypimeloyl-[acp] methyl ester => Enoylpimeloyl-[acp] methyl ester. 3-Hydroxypimeloyl-[acp] methyl ester <=> Enoylpimeloyl-[acp] methyl ester + H2O (R10121, EC 4.2.1.59). Catalysed by 3-hydroxyacyl-[acyl-carrier-protein] dehydratase: fabZ.
9) Enoylpimeloyl-[acp] methyl ester => Pimeloyl-[acyl-carrier protein] methyl ester. Reaction R10122.
10) Pimeloyl-[acyl-carrier protein] methyl ester => Pimeloyl-[acyl-carrier protein]. Reaction R09725.

## Further reactions
- 7,8-Diaminononanoate => Dethiobiotin. ATP + 7,8-Diaminononanoate + CO2 <=> ADP + Orthophosphate + Dethiobiotin (R03182, EC 6.3.3.3). Catalysed by dethiobiotin synthetase: bioD (JW646_19740).
- Dethiobiotin => Biotin. Dethiobiotin + Sulfur donor + 2 S-Adenosyl-L-methionine + 2 e- + 2 H+ <=> Biotin + 2 L-Methionine + 2 5'-Deoxyadenosine (R01078, EC 2.8.1.6). Catalysed by biotin synthase: hydE (JW646_02480), bioB (JW646_19745).
- 8-Amino-7-(carboxyamino)nonanoate => Dethiobiotin. 8-Amino-7-(carboxyamino)nonanoate + ATP <=> Dethiobiotin + ADP + Orthophosphate (R12934, EC 6.3.3.3). Catalysed by dethiobiotin synthetase: bioD.
- Biotin => Biotinyl-5'-AMP. ATP + Biotin <=> Diphosphate + Biotinyl-5'-AMP (R01074, EC 6.3.4.15). Catalysed by BirA family transcriptional regulator, biotin operon repressor / biotin---[acetyl-CoA-carboxylase] ligase: JW646_09775.
- Biotinyl-5'-AMP => Holo-[carboxylase]. Biotinyl-5'-AMP + Apo-[carboxylase] <=> AMP + Holo-[carboxylase] (R05145, EC 6.3.4.15). Catalysed by BirA family transcriptional regulator, biotin operon repressor / biotin---[acetyl-CoA-carboxylase] ligase: JW646_09775.
